A KEGG organism pathway
Organism: Streptomyces violaceusniger (Prokaryotes > Bacteria > Actinomycetota > Streptomyces)
Genes are placed on KEGG's reference pathway by orthology. The organism may not use every step.

## Reactions
2-Hydroxy-5-methyl-1-naphthoate => 2,7-Dihydroxy-5-methyl-1-naphthoate. 2-Hydroxy-5-methyl-1-naphthoate + 2 Reduced ferredoxin + 2 H+ + Oxygen <=> 2,7-Dihydroxy-5-methyl-1-naphthoate + 2 Oxidized ferredoxin + H2O (R10796, EC 1.14.15.31). Catalysed by 2-hydroxy-5-methyl-1-naphthoate 7-hydroxylase: Strvi_7659, Strvi_2196.
NDP-2-amino-4-oxo-2,6-dideoxy-D-galactose <=> NDP-2-amino-2,6-dideoxy-D-galactose (R11433). Catalysed by NDP-hexose 4-ketoreductase: Strvi_3807, Strvi_1494.

## Other genes on the map
Strvi_1428: Epoxide hydrolase domain protein [K21159]
Strvi_6005: Epoxide hydrolase domain protein [K21159]
Strvi_6316: Epoxide hydrolase domain protein [K21159]
Strvi_6384: Epoxide hydrolase domain protein [K21159]

The pathway described above: Biosynthesis of enediyne antibiotics - Streptomyces violaceusniger
KEGG pathway svl01059
Class: Metabolism > Metabolism of terpenoids and polyketides
